A KEGG organism pathway
Organism: Lentisphaerota bacterium zth2 (Prokaryotes > Bacteria > Lentisphaerota > unclassified Lentisphaerota)
Derived from the reference map by orthology, which does not show that the pathway is active here.
Only part of this genome's gene assignments is listed here.

Reaction sequence 1
1. (S)-Malate <=> Pyruvate + CO2. (S)-Malate + NADP+ <=> Pyruvate + CO2 + NADPH + H+ (R00216, EC 1.1.1.40). Catalysed by malate dehydrogenase (oxaloacetate-decarboxylating)(NADP+): JYG24_09665.
2. Pyruvate => Phosphoenolpyruvate. ATP + Pyruvate + Orthophosphate <=> AMP + Phosphoenolpyruvate + Diphosphate (R00206, EC 2.7.9.1). Catalysed by pyruvate, orthophosphate dikinase: JYG24_05635.

Further reactions
- 3-Phospho-D-glyceroyl phosphate => D-Glyceraldehyde 3-phosphate. D-Glyceraldehyde 3-phosphate + Orthophosphate + NAD+ <=> 3-Phospho-D-glyceroyl phosphate + NADH + H+ (R01061, EC 1.2.1.12). Catalysed by glyceraldehyde 3-phosphate dehydrogenase (phosphorylating): gap (JYG24_12870).
- D-Glyceraldehyde 3-phosphate <=> Glycerone phosphate (R01015, EC 5.3.1.1). Catalysed by triosephosphate isomerase (TIM): JYG24_06395.
- D-Glyceraldehyde 3-phosphate + Glycerone phosphate => D-Fructose 1,6-bisphosphate. D-Fructose 1,6-bisphosphate <=> Glycerone phosphate + D-Glyceraldehyde 3-phosphate (R01068, EC 4.1.2.13). Catalysed by fructose-bisphosphate aldolase, class II: fbaA (JYG24_00280).
- D-Erythrose 4-phosphate + Glycerone phosphate => Sedoheptulose 1,7-bisphosphate. Sedoheptulose 1,7-bisphosphate <=> Glycerone phosphate + D-Erythrose 4-phosphate (R01829, EC 4.1.2.13). Catalysed by fructose-bisphosphate aldolase, class II: fbaA.
- D-Erythrose 4-phosphate + D-Fructose 6-phosphate => Sedoheptulose 7-phosphate + D-Glyceraldehyde 3-phosphate. Sedoheptulose 7-phosphate + D-Glyceraldehyde 3-phosphate <=> D-Erythrose 4-phosphate + D-Fructose 6-phosphate (R08575, EC 2.2.1.2). Catalysed by transaldolase: JYG24_05095.
- D-Xylulose 5-phosphate => D-Ribulose 5-phosphate. D-Ribulose 5-phosphate <=> D-Xylulose 5-phosphate (R01529, EC 5.1.3.1). Catalysed by ribulose-phosphate 3-epimerase: rpe (JYG24_08505).

The pathway described above: Carbon fixation in photosynthetic organisms - Lentisphaerota bacterium zth2
KEGG pathway lbv00710
Class: Metabolism > Energy metabolism

Modules complete in this genome
- CAM (Crassulacean acid metabolism), light (M00169)
